A KEGG organism pathway
Organism: Qiania dongpingensis (Prokaryotes > Bacteria > Clostridia > Qiania)
The steps and any description are KEGG's general ones. This genome's genes are matched to them by orthology.

Genes
  H9Q78_07290: DHH family phosphoesterase [K07462; EC 3.1.-.-]
  H9Q78_07590: single-stranded DNA-binding protein [K03111]
  recF (H9Q78_08330): DNA replication/repair protein RecF [K03629]
  recO (H9Q78_03405): DNA repair protein RecO [K03584]
  recR (H9Q78_08925): recombination protein RecR [K06187]
  recA (H9Q78_02570): recombinase RecA [K03553]
  polA (H9Q78_01705): DNA polymerase I [K02335; EC 2.7.7.7]
  ruvA (H9Q78_00545): Holliday junction branch migration protein RuvA [K03550]
  ruvB (H9Q78_00550): Holliday junction branch migration DNA helicase RuvB [K03551; EC 5.6.2.4]
  recG (H9Q78_01535): ATP-dependent DNA helicase RecG [K03655; EC 5.6.2.4]
  H9Q78_11035: putative DNA binding domain-containing protein [K03655; EC 5.6.2.4]
  H9Q78_09670: ATP-dependent RecD-like DNA helicase [K03581; EC 3.1.11.5]
  H9Q78_11510: DNA polymerase III subunit alpha [K02337; EC 2.7.7.7]
  H9Q78_12645: PolC-type DNA polymerase III [K03763; EC 2.7.7.7]
  H9Q78_08320: DNA polymerase III subunit beta [K02338; EC 2.7.7.7]
  dnaX (H9Q78_08915): DNA polymerase III subunit gamma/tau [K02343; EC 2.7.7.7]
  holA (H9Q78_04510): DNA polymerase III subunit delta [K02340; EC 2.7.7.7]
  holB (H9Q78_08485): DNA polymerase III subunit delta' [K02341; EC 2.7.7.7]
  priA (H9Q78_03205): primosomal protein N' [K04066; EC 5.6.2.4]

The pathway described above: Homologous recombination - Qiania dongpingensis
KEGG pathway qdo03440
Class: Genetic Information Processing > Replication and repair
